MapMan bin: Cell wall organisation > sporopollenin > exine wall formation > exine patterning factor (DEX1)
Species: Miscanthus sinensis
Database: MapMan bin assignment (PLAZA 5.0)
Identifier: 21.8.3.1
Parent bin: Cell wall organisation > sporopollenin > exine wall formation

Genes assigned to this bin (2):
- Misin01G022700
- Misin02G017700
